Pathway: Nicotinate and nicotinamide metabolism - Starkeya sp. ORNL1
KEGG pathway star00760
Organism: Starkeya sp. ORNL1 (Prokaryotes > Bacteria > Alphaproteobacteria > Starkeya)
Projected from a reference pathway through KEGG orthologs, so not all of it need apply to this organism.
Class: Metabolism > Metabolism of cofactors and vitamins

[NAD biosynthesis, aspartate => quinolinate => NAD (module M00115, complete in this genome)]
(1) L-Aspartate => Iminoaspartate. L-Aspartate + Oxygen <=> Iminoaspartate + Hydrogen peroxide (R00481, EC 1.4.3.16). Catalysed by L-aspartate oxidase: G3545_12995. Alternatively: L-Aspartate + NAD+ <=> Iminoaspartate + NADH + H+ (R07410, EC 1.4.1.21). Catalysed by aspartate dehydrogenase: G3545_20370, G3545_23200. Alternatively: L-Aspartate + NADP+ <=> Iminoaspartate + NADPH + H+ (R07407, EC 1.4.1.21). Catalysed by aspartate dehydrogenase: G3545_20370, G3545_23200.
(2) Iminoaspartate => Quinolinate. Quinolinate + 2 H2O + Orthophosphate <=> Iminoaspartate + Glycerone phosphate (R04292, EC 2.5.1.72). Catalysed by quinolinate synthase: nadA (G3545_12990).
(3) Quinolinate => Nicotinate D-ribonucleotide. Nicotinate D-ribonucleotide + Diphosphate + CO2 <=> Quinolinate + 5-Phospho-alpha-D-ribose 1-diphosphate (R03348, EC 2.4.2.19). Catalysed by nicotinate-nucleotide pyrophosphorylase (carboxylating): G3545_13000.
(4) Nicotinate D-ribonucleotide <=> Deamino-NAD+. ATP + Nicotinate D-ribonucleotide <=> Diphosphate + Deamino-NAD+ (R03005, EC 2.7.7.18). Catalysed by nicotinate-nucleotide adenylyltransferase: G3545_21215.
(5) Deamino-NAD+ => NAD+. ATP + Deamino-NAD+ + Ammonia <=> AMP + Diphosphate + NAD+ (R00189, EC 6.3.1.5). Catalysed by NAD+ synthase: G3545_08210.

[Further reactions]
Nicotinate => 6-Hydroxynicotinate. Nicotinate + H2O + 2 Ferricytochrome <=> 6-Hydroxynicotinate + 2 Ferrocytochrome + 2 H+ (R09473, EC 1.17.2.1). Catalysed by nicotinate dehydrogenase subunit A: G3545_15130; nicotinate dehydrogenase subunit B: G3545_15135.
Maleic acid <=> Fumarate (R01087, EC 5.2.1.1). Catalysed by maleate isomerase: G3545_23470.
Succinate semialdehyde => Succinate. Succinate semialdehyde + NAD+ + H2O <=> Succinate + NADH + H+ (R00713, EC 1.2.1.16). Catalysed by succinate-semialdehyde dehydrogenase / glutarate-semialdehyde dehydrogenase: G3545_13645, G3545_20430, G3545_00780, G3545_02445, G3545_09455.
Succinate semialdehyde => Succinate. Succinate semialdehyde + NADP+ + H2O <=> Succinate + NADPH + H+ (R00714, EC 1.2.1.16, 1.2.1.79). Catalysed by succinate-semialdehyde dehydrogenase / glutarate-semialdehyde dehydrogenase: G3545_13645, G3545_20430, G3545_00780, G3545_02445, G3545_09455.
Nicotinate D-ribonucleotide <=> Nicotinate. Nicotinate D-ribonucleotide + Diphosphate + ADP + Orthophosphate <=> Nicotinate + 5-Phospho-alpha-D-ribose 1-diphosphate + ATP + H2O + H+ (R01724, EC 6.3.4.21). Catalysed by nicotinate phosphoribosyltransferase: pncB (G3545_00430).
Nicotinate D-ribonucleotide => Nicotinate D-ribonucleoside. Nicotinate D-ribonucleotide + H2O <=> Nicotinate D-ribonucleoside + Orthophosphate (R03346, EC 3.1.3.5). Catalysed by 5'/3'-nucleotidase: surE (G3545_02080).
Deamino-NAD+ => Nicotinate D-ribonucleotide. Deamino-NAD+ + H2O <=> AMP + Nicotinate D-ribonucleotide (R03004, EC 3.6.1.22, 3.6.1.9). Catalysed by NAD+ diphosphatase: nudC (G3545_17530); nucleoside triphosphate diphosphatase: mazG (G3545_03460).
Nicotinamide => Nicotinate. Nicotinamide + H2O <=> Nicotinate + Ammonia (R01268, EC 3.5.1.19). Catalysed by nicotinamidase/pyrazinamidase: pncA (G3545_03295).
NAD+ => Nicotinamide D-ribonucleotide. NAD+ + H2O <=> AMP + Nicotinamide D-ribonucleotide (R00103, EC 3.6.1.22, 3.6.1.9). Catalysed by NAD+ diphosphatase: nudC; nucleoside triphosphate diphosphatase: mazG.
Nicotinamide D-ribonucleotide <=> NAD+. ATP + Nicotinamide D-ribonucleotide <=> Diphosphate + NAD+ (R00137, EC 2.7.7.18). Catalysed by nicotinate-nucleotide adenylyltransferase: G3545_21215.
NAD+ => NADP+. ATP + NAD+ <=> ADP + NADP+ (R00104, EC 2.7.1.23). Catalysed by NAD+ kinase: G3545_01660.
NAD+ <=> NADP+. NADPH + NAD+ <=> NADP+ + NADH (R00112, EC 1.6.1.1). Catalysed by NAD(P) transhydrogenase: sthA (G3545_13110).
NAD+ => Nicotinamide. NAD+ + Histone N6-acetyl-L-lysine + H2O <=> Nicotinamide + Histone-L-lysine + O-Acetyl-ADP-ribose + H+ (R10633, EC 2.3.1.286). Catalysed by NAD-dependent protein deacetylase/lipoamidase: G3545_02590.
NAD+ => Nicotinamide. NAD+ + Protein N6-acetyl-L-lysine + H2O <=> Nicotinamide + Protein lysine + O-Acetyl-ADP-ribose + H+ (R10634, EC 2.3.1.286). Catalysed by NAD-dependent protein deacetylase/lipoamidase: G3545_02590.
NAD+ <=> NADP+. NADPH + NAD+ + H+ <=> NADP+ + NADH + H+ (R13176, EC 7.1.1.1). Catalysed by proton-translocating NAD(P)+ transhydrogenase subunit alpha: G3545_25945, G3545_25950, G3545_26090, G3545_26095; proton-translocating NAD(P)+ transhydrogenase subunit beta: G3545_25955, G3545_26100.
Nicotinamide D-ribonucleotide => Nicotinate D-ribonucleotide. Nicotinamide D-ribonucleotide + H2O <=> Nicotinate D-ribonucleotide + Ammonia (R02322, EC 3.5.1.42). Catalysed by nicotinamide-nucleotide amidase: G3545_03535, G3545_04905.
Nicotinamide D-ribonucleotide => Nicotinamide-beta-riboside. Nicotinamide D-ribonucleotide + H2O <=> Nicotinamide-beta-riboside + Orthophosphate (R02323, EC 3.1.3.5). Catalysed by 5'/3'-nucleotidase: surE.

[Modules complete in this genome]
NAD biosynthesis, aspartate => quinolinate => NAD (M00115)
